Valine, leucine, and isoleucine metabolism in Tumebacillus flagellatus GST4
Subsystem of EMBL GEMs Tumebacillus flagellatus GST4, a genome-scale metabolic model of Tumebacillus flagellatus GST4. It holds 10 reactions and 5 genes.
The model file names no subsystems; reactions are grouped by the subsystem or pathway that their identifiers have in BiGG, VMH, KEGG or MetaCyc, so a group may be only a fragment of its pathway.

1. 3-hydroxyisobutyryl-CoA hydrolase (3HBCOAHL), EC 3.1.2.4
   H2O + (S)-3-Hydroxyisobutyryl-CoA → Coenzyme A + H+ + 3-Hydroxy-2-methylpropanoate  (cytosol)

2. Acyl CoA dehydrogenase  isobutyryl CoA (ACOADH2), EC 1.3.99.2
   O2 + 2 Isobutyryl-CoA → 2 H2O + 2 2-Methylprop-2-enoyl-CoA  (cytosol)
   Genes: WP_038086242.1 or WP_038087069.1

3. Isoleucine transaminase (ILETA), EC 2.6.1.42
   2-Oxoglutarate + L-Isoleucine ⇌ (S)-3-Methyl-2-oxopentanoate + L-Glutamate  (cytosol)
   Genes: WP_038090407.1

4. Leucine transaminase (LEUTA), EC 2.6.1.67
   2-Oxoglutarate + L-Leucine ⇌ 4-Methyl-2-oxopentanoate + L-Glutamate  (cytosol)
   Genes: WP_038090407.1

5. L leucine dehydrogenase (LLEUDr), EC 1.4.1.9
   H2O + L-Leucine + Nicotinamide adenine dinucleotide ⇌ 4-Methyl-2-oxopentanoate + H+ + Nicotinamide adenine dinucleotide - reduced + Ammonium  (cytosol)
   Genes: WP_038090518.1

6. Valine transaminase (VALTA), EC 2.6.1.6
   2-Oxoglutarate + L-Valine ⇌ 3-Methyl-2-oxobutanoate + L-Glutamate  (cytosol)
   Genes: WP_038090407.1

7. Valine dehydrogenase (VALDHr), EC 1.4.1.23, 1.4.1.9
   H2O + Nicotinamide adenine dinucleotide + L-Valine ⇌ 3-Methyl-2-oxobutanoate + H+ + Nicotinamide adenine dinucleotide - reduced + Ammonium  (cytosol)
   Genes: WP_038090518.1

8. L-threonine deaminase (THRD_L), EC 4.3.1.19
   L-Threonine → 2-Oxobutanoate + Ammonium  (cytosol)
   Genes: WP_052035857.1

9. 2-aceto-2-hydroxybutanoate synthase (ACHBS), EC 2.2.1.6
   2-Oxobutanoate + H+ + Pyruvate → (S)-2-Aceto-2-hydroxybutanoate + CO2  (cytosol)

10. Ketol-acid reductoisomerase (2-Acetolactate) (KARA2), EC 1.1.1.86
   (S)-2-Aceto-2-hydroxybutanoate + H+ + Nicotinamide adenine dinucleotide phosphate - reduced ⇌ (R)-2,3-Dihydroxy-3-methylpentanoate + Nicotinamide adenine dinucleotide phosphate  (cytosol)